Organism: Haematospirillum jordaniae. Proteins placed by automatic annotation (unreviewed entries).

Sub-pathway: S-adenosyl-L-methionine from L-methionine
Step 1 of 1: methionine adenosyltransferase (EC 2.5.1.6). Genes: metK (AY555_04165, A0A143DD98)
  L-methionine + ATP + H2O = S-adenosyl-L-methionine + phosphate + diphosphate [RHEA:21080]

Pathway: S-adenosyl-L-methionine biosynthesis (amino-acid biosynthesis) in Haematospirillum jordaniae.
